Graft-versus-host disease - Panthera uncia (snow leopard)
KEGG pathway puc05332
Organism: Panthera uncia (snow leopard) (Eukaryotes > Animals > Mammals > Carnivora)
Derived from the reference map by orthology, which does not show that the pathway is active here.
Class: Human Diseases > Immune disease

[Interactions and regulation (reference wiring, genes placed by orthology)]
* FASLG activates FAS.
* CD86/125917704 [CD80]/125917708 [CD80] activates CD28.
* 125938453 [MHC1] group (125938453 [MHC1], 125938456 [MHC1], 125938457 [MHC1], 125938459 [MHC1], 125938460 [MHC1], 125938463 [MHC1], 125938464 [MHC1]) has lost its interaction with KIR3DL3 group (KIR3DL3, KLRD1, 125917069 [KLRC1], 125917814 [KLRC1], 125919805 [KLRC1], 125920119 [KLRC1]).

[Genes]
* 125909627: granzyme B-like [K01353; EC 3.4.21.79]
* 125909633: mast cell protease 1A-like [K01353; EC 3.4.21.79]
* TNF (125938466): tumor necrosis factor [K03156]
* IL1A (125937435): interleukin-1 alpha isoform X1 [K04383]
* FASLG (125925158): tumor necrosis factor ligand superfamily member 6 [K04389]
* FAS (125933220): tumor necrosis factor receptor superfamily member 6 isoform X1 [K04390]
* IL1B (125937410): interleukin-1 beta isoform X1 [K04519]
* IFNG (125919316): interferon gamma [K04687]
* IL6 (125930836): interleukin-6 [K05405]
* 125917704: T-lymphocyte activation antigen CD80-like [K05412]
* 125917708: T-lymphocyte activation antigen CD80-like [K05412]
* CD86 (125921001): T-lymphocyte activation antigen CD86 isoform X1 [K05413]
* IL2 (125923086): interleukin-2 [K05429]
* CD28 (125911284): T-cell-specific surface glycoprotein CD28 [K06470]
* KLRD1 (125920118): natural killer cells antigen CD94 [K06516]
* 125917069: NKG2-A/NKG2-B type II integral membrane protein-like [K06541]
* 125917814: NKG2-F type II integral membrane protein-like [K06541]
* 125919805: LOW QUALITY PROTEIN: NKG2-A/NKG2-B type II integral membrane protein-like [K06541]
* 125920119: NKG2-A/NKG2-B type II integral membrane protein-like [K06541]
* 125938453: DLA class I histocompatibility antigen, A9/A9 alpha chain-like isoform X1 [K06751]
* 125938456: class I histocompatibility antigen, Gogo-B*0101 alpha chain-like isoform X1 [K06751]
* 125938457: class I histocompatibility antigen, Gogo-B*0101 alpha chain-like [K06751]
* 125938459: patr class I histocompatibility antigen, A-2 alpha chain-like isoform X1 [K06751]
* 125938460: LOW QUALITY PROTEIN: class I histocompatibility antigen, Gogo-C*0201 alpha chain-like [K06751]
* 125938463: DLA class I histocompatibility antigen, A9/A9 alpha chain-like isoform X1 [K06751]
* 125938464: DLA class I histocompatibility antigen, A9/A9 alpha chain-like [K06751]
* 125938154: HLA class II histocompatibility antigen, DR alpha chain-like [K06752]
* 125938382: HLA class II histocompatibility antigen, DP beta 1 chain-like [K06752]
* 125938383: HLA class II histocompatibility antigen, DP alpha 1 chain [K06752]
* 125938384: LOW QUALITY PROTEIN: HLA class II histocompatibility antigen, DO alpha chain [K06752]
* 125938386: HLA class II histocompatibility antigen, DM alpha chain isoform X1 [K06752]
* 125938388: HLA class II histocompatibility antigen, DM beta chain [K06752]
* 125938395: HLA class II histocompatibility antigen, DO beta chain-like isoform X1 [K06752]
* 125938398: DLA class II histocompatibility antigen, DR-1 beta chain isoform X1 [K06752]
* 125938399: DLA class II histocompatibility antigen, DR-1 beta chain-like isoform X1 [K06752]
* 125938400: HLA class II histocompatibility antigen, DR alpha chain [K06752]
* PRF1 (125933269): perforin 1 [K07818]
* KIR3DL3 (125915581): LOW QUALITY PROTEIN: killer cell immunoglobulin-like receptor 3DL3 [K07980]
